L-homocysteine biosynthesis in Calocera cornea HHB12733

Class: Amino-acid biosynthesis. Proteins placed by automatic annotation (unreviewed entries).

Sub-pathway: L-homocysteine from S-adenosyl-L-homocysteine
Step 1 of 1: adenosylhomocysteinase (EC 3.13.2.1). Genes: CALCODRAFT_497592 (A0A165F6A3)
  S-adenosyl-L-homocysteine + H2O = L-homocysteine + adenosine [RHEA:21708]
